Organism: Achlya hypogyna. Proteins placed by automatic annotation (unreviewed entries).

Sub-pathway: sn-glycerol 3-phosphate from glycerol
Step 1 of 1: glycerol kinase (EC 2.7.1.30). Genes: ACHHYP_06306 (A0A1V9YUJ5)
  glycerol + ATP = sn-glycerol 3-phosphate + ADP + H(+) [RHEA:21644]

Pathway: glycerol degradation via glycerol kinase pathway (polyol metabolism) in Achlya hypogyna.
